A KEGG organism pathway
Organism: Eptesicus fuscus (big brown bat) (Eukaryotes > Animals > Mammals > Chiroptera)
Projected from a reference pathway through KEGG orthologs, so not all of it need apply to this organism.

[Interactions and regulation (reference wiring, genes placed by orthology)]
  Ultra-long-chain omega-hydroxy fatty acid binds the complex of KRT80 group (KRT80, KRT84, KRT5, KRT2, KRT1, KRT79, KRT78, KRT8, KRT7, KRT82, KRT3, KRT4, 103285312 [KRT2], 103285313 [KRT2], 103285316 [KRT2], 103285318 [KRT2], 103285321 [KRT2], 103285322 [KRT2], 103285323 [KRT2], 103285327 [KRT2], 103285328 [KRT2], 103285545 [KRT2], 103285547 [KRT2], 103285548 [KRT2], 114231286 [KRT2], 129146997 [KRT2], 129147030 [KRT2], 129149791 [KRT2]) + DSG1 group (DSG1, DSG2, DSG3, DSG4).

[Genes]
  SPTLC2 (103283535): serine palmitoyltransferase 2 isoform X1 [K00654; EC 2.3.1.50]
  SPTLC3 (103285682): serine palmitoyltransferase 3 [K00654; EC 2.3.1.50]
  SPTLC1 (103300006): serine palmitoyltransferase 1 isoform X1 [K00654; EC 2.3.1.50]
  UGCG (103286344): ceramide glucosyltransferase [K00720; EC 2.4.1.80]
  GBA1 (103298896): lysosomal acid glucosylceramidase [K01201; EC 3.2.1.45]
  FURIN (103303007): furin [K01349; EC 3.4.21.75]
  CAPN1 (103302077): calpain-1 catalytic subunit isoform X1 [K01367; EC 3.4.22.52]
  BLMH (103291746): bleomycin hydrolase [K01372; EC 3.4.22.40]
  PADI1 (103292007): protein-arginine deiminase type-1 [K01481; EC 3.5.3.15]
  PADI2 (103292009): protein-arginine deiminase type-2 [K01481; EC 3.5.3.15]
  PADI6 (103292104): protein-arginine deiminase type-6 [K01481; EC 3.5.3.15]
  PADI3 (129147039): protein-arginine deiminase type-3 [K01481; EC 3.5.3.15]
  HAL (103288984): histidine ammonia-lyase [K01745; EC 4.3.1.3]
  PPP2R1B (103293769): serine/threonine-protein phosphatase 2A 65 kDa regulatory subunit A beta isoform isoform X1 [K03456]
  PPP2R1A (103304255): serine/threonine-protein phosphatase 2A 65 kDa regulatory subunit A alpha isoform [K03456]
  PPP2R2B (103285340): serine/threonine-protein phosphatase 2A 55 kDa regulatory subunit B beta isoform isoform X1 [K04354]
  PPP2R2D (103288691): serine/threonine-protein phosphatase 2A 55 kDa regulatory subunit B delta isoform isoform X3 [K04354]
  PPP2R2C (103294548): protein phosphatase 2, regulatory subunit B, gamma [K04354]
  PPP2R2A (103295052): serine/threonine-protein phosphatase 2A 55 kDa regulatory subunit B alpha isoform isoform X2 [K04354]
  103286718: serine/threonine-protein phosphatase 2A catalytic subunit alpha isoform isoform X1 [K04382; EC 3.1.3.16]
  PPP2CB (103290347): serine/threonine-protein phosphatase 2A catalytic subunit beta isoform isoform X1 [K04382; EC 3.1.3.16]
  CASP14 (103300916): caspase 14 [K04401; EC 3.4.22.-]
  KDSR (103305017): 3-ketodihydrosphingosine reductase isoform X1 [K04708; EC 1.1.1.102]
  TGM1 (103301478): protein-glutamine gamma-glutamyltransferase K [K05619; EC 2.3.2.13]
  TGM3 (103285832): protein-glutamine gamma-glutamyltransferase E [K05620; EC 2.3.2.13]
  TGM5 (103287358): protein-glutamine gamma-glutamyltransferase 5 isoform X1 [K05622; EC 2.3.2.13]
  ABCA12 (103289337): ATP-binding cassette, subfamily A (ABC1), member 12 [K05646]
  TJP1 (103303128): tight junction protein ZO-1 isoform X5 [K05701]
  CLDN15 (103286008): claudin [K06087]
  CLDN3 (103286045): claudin [K06087]
  CLDN4 (103286046): claudin [K06087]
  CLDN6 (103286178): claudin [K06087]
  CLDN9 (103286179): claudin [K06087]
  CLDN11 (103286728): claudin [K06087]
  CLDN5 (103286970): claudin [K06087]
  CLDN10 (103288274): claudin [K06087]
  CLDN14 (103289821): claudin [K06087]
  CLDN23 (103290298): claudin [K06087]
  CLDN12 (103293016): claudin [K06087]
  CLDN19 (103294840): claudin [K06087]
  CLDN1 (103295163): claudin [K06087]
  CLDN16 (103295164): claudin [K06087]
  103295428: claudin [K06087]
  CLDN18 (103296239): claudin [K06087]
  CLDN7 (103296926): claudin [K06087]
  CLDN20 (103297946): claudin [K06087]
  CLDN2 (103299476): claudin [K06087]
  103299742: claudin [K06087]
  CLDN34 (103299746): claudin [K06087]
  CLDN8 (103303344): claudin [K06087]
  CLDN17 (103303352): claudin [K06087]
  129147038: claudin [K06087]
  129148944: claudin [K06087]
  129148967: claudin [K06087]
  129148973: claudin [K06087]
  129148978: claudin [K06087]
  129149000: claudin [K06087]
  OCLN (103305171): occludin isoform X1 [K06088]
  COL4A1 (103288231): collagen alpha-1(IV) chain [K06237]
  COL4A2 (103288305): collagen alpha-2(IV) chain [K06237]
  COL4A3 (103289387): collagen alpha-3(IV) chain [K06237]
  COL4A4 (103289388): collagen alpha-4(IV) chain [K06237]
  COL4A5 (103299486): collagen alpha-5(IV) chain isoform X1 [K06237]
  COL4A6 (103299489): collagen alpha-6(IV) chain [K06237]
  LAMA3 (103292196): laminin subunit alpha-3 isoform X1 [K06240]
  LAMA5 (103300280): laminin subunit alpha-5 [K06240]
  LAMB3 (103290074): laminin subunit beta-3 [K06244]
  LAMC2 (103290017): laminin subunit gamma-2 [K06246]
  ITGA6 (103283312): integrin alpha-6 isoform X1 [K06485]
  ITGB4 (103298282): integrin beta-4 isoform X3 [K06525]
  DSG1 (103292186): desmoglein 1 [K07596]
  DSG2 (103292184): desmoglein 2 [K07597]
  DSG3 (103292151): desmoglein 3 [K07598]
  DSG4 (103292185): desmoglein 4 [K07599]
  DSC1 (103292152): desmocollin 1 [K07600]
  COL17A1 (103288657): collagen type XVII alpha [K07603]
  KRT18 (103285552): keratin, type I cytoskeletal 18 [K07604]
  KRT24 (103289116): keratin, type I cytoskeletal 24 [K07604]
  103289126: keratin, type I cytoskeletal 26 [K07604]
  KRT27 (103289140): keratin, type I cytoskeletal 27 isoform X2 [K07604]
  KRT28 (103289156): keratin, type I cytoskeletal 28 [K07604]
  KRT12 (103289165): keratin, type I cytoskeletal 12 [K07604]
  KRT23 (103289173): keratin, type I cytoskeletal 23 [K07604]
  KRT39 (103289184): keratin, type I cytoskeletal 39 [K07604]
  KRT40 (103289193): keratin, type I cytoskeletal 40 [K07604]
  103289291: keratin, type I cuticular Ha3-I [K07604]
  103289300: keratin, type I cuticular Ha8-like [K07604]
  KRT35 (103289311): keratin, type I cuticular Ha5 [K07604]
  KRT15 (103289320): keratin, type I cytoskeletal 15 [K07604]
  KRT19 (103289329): keratin, type I cytoskeletal 19 [K07604]
  103289339: keratin, type I cytoskeletal 14 [K07604]
  KRT17 (103289345): keratin, type I cytoskeletal 17 [K07604]
  KRT10 (103290965): keratin, type I cytoskeletal 10 isoform X1 [K07604]
  KRT20 (103290975): keratin, type I cytoskeletal 20 [K07604]
  103291026: keratin, type I cuticular Ha3-I [K07604]
  103291037: LOW QUALITY PROTEIN: keratin, type I cuticular Ha4-like [K07604]
  103291048: keratin, type I cuticular Ha1 [K07604]
  103291059: keratin, type I cuticular Ha7-like [K07604]
  KRT32 (103291070): keratin, type I cuticular Ha2 [K07604]
  KRT36 (103291081): keratin, type I cuticular Ha6 [K07604]
  KRT13 (103291090): keratin, type I cytoskeletal 13 [K07604]
  KRT16 (103291111): keratin, type I cytoskeletal 16 [K07604]
  103291120: keratin, type I cytoskeletal 42 [K07604]
  KRT25 (129147006): keratin, type I cytoskeletal 25 [K07604]
  129147346: keratin, type I cuticular Ha7-like [K07604]
  KRT80 (103285311): keratin, type II cytoskeletal 80 isoform X1 [K07605]
  103285312: keratin, type II microfibrillar, component 7C [K07605]
  103285313: keratin, type II cytoskeletal 75 [K07605]
  KRT84 (103285314): keratin, type II cuticular Hb4 [K07605]
  103285316: keratin, type II cytoskeletal 5-like [K07605]
  103285318: keratin, type II cytoskeletal 6A [K07605]
  KRT5 (103285320): keratin, type II cytoskeletal 5 [K07605]
  103285321: keratin, type II cytoskeletal 74 [K07605]
  103285322: keratin, type II cytoskeletal 72 isoform X1 [K07605]
  103285323: keratin, type II cytoskeletal 73 [K07605]
  KRT2 (103285325): keratin, type II cytoskeletal 2 epidermal [K07605]
  KRT1 (103285326): keratin, type II cytoskeletal 1 [K07605]
  103285327: keratin, type II cytoskeletal 1b [K07605]
  103285328: keratin, type II cytoskeletal 2 oral [K07605]
  KRT79 (103285329): keratin, type II cytoskeletal 79 [K07605]
  KRT78 (103285330): keratin, type II cytoskeletal 78 isoform X1 [K07605]
  KRT8 (103285331): keratin, type II cytoskeletal 8 isoform X1 [K07605]
  KRT7 (103285544): keratin, type II cytoskeletal 7 isoform X1 [K07605]
  103285545: keratin, type II cuticular Hb1 [K07605]
  103285547: keratin, type II cuticular Hb1 [K07605]
  103285548: keratin, type II cuticular Hb5-like [K07605]
  KRT82 (103285549): keratin, type II cuticular Hb2 [K07605]
  KRT3 (103285550): keratin, type II cytoskeletal 3 [K07605]
  KRT4 (103285551): keratin, type II cytoskeletal 4 [K07605]
  114231286: keratin, type II cuticular Hb6 [K07605]
  129146997: keratin, type II cuticular Hb5 isoform X1 [K07605]
  129147030: keratin, type II cytoskeletal 71 [K07605]
  129149791: keratin, type II cytoskeletal 6A-like [K07605]
  103296882: arachidonate 12-lipoxygenase (R-type) [K08021; EC 1.13.11.-]
  PRSS8 (103296234): prostasin [K08664; EC 3.4.21.-]
  ST14 (103287173): suppressor of tumorigenicity 14 protein [K08670; EC 3.4.21.109]
  PCSK6 (103303140): proprotein convertase subtilisin/kexin type 6 [K08672; EC 3.4.21.-]
  EPHX2 (103294334): bifunctional epoxide hydrolase 2 [K08726; EC 3.3.2.10, 3.1.3.76]
  SLC27A4 (103296052): solute carrier family 27 (fatty acid transporter), member 1/4 [K08745; EC 6.2.1.-]
  SLC27A1 (103299562): solute carrier family 27 (fatty acid transporter), member 1/4 [K08745; EC 6.2.1.-]
  JUP (103293108): junction plakoglobin [K10056]
  ELOVL1 (103294823): elongation of very long chain fatty acids protein 1 isoform X1 [K10247; EC 2.3.1.199]
  ELOVL4 (103287552): elongation of very long chain fatty acids protein 4 [K10249; EC 2.3.1.199]
  DSP (103298123): desmoplakin isoform X1 [K10381]
  DST (103304998): dystonin isoform X3 [K10382]
  EVPL (103298271): envoplakin [K10383]
  114233571: filaggrin-2-like [K10384]
  LORICRIN (129147880): loricrin [K10385]
  PPL (103286309): periplakin [K10386]
  PKP1 (103302956): plakophilin-1 [K10387]
  PLEC (103302703): plectin isoform X1 [K10388]
  PPP2R3A (103296345): serine/threonine-protein phosphatase 2A regulatory subunit B'' subunit alpha isoform X1 [K11583]
  PPP2R3C (103301982): serine/threonine-protein phosphatase 2A regulatory subunit B'' subunit gamma isoform X1 [K11583]
  PPP2R3B (103304576): serine/threonine-protein phosphatase 2A regulatory subunit B'' subunit beta [K11583]
  PPP2R5E (103283666): serine/threonine-protein phosphatase 2A 56 kDa regulatory subunit epsilon isoform isoform X1 [K11584]
  PPP2R5A (103290054): serine/threonine-protein phosphatase 2A 56 kDa regulatory subunit alpha isoform isoform X1 [K11584]
  PPP2R5D (103296652): serine/threonine-protein phosphatase 2A 56 kDa regulatory subunit delta isoform [K11584]
  PPP2R5C (103298034): serine/threonine-protein phosphatase 2A 56 kDa regulatory subunit gamma isoform isoform X4 [K11584]
  PPP2R5B (103302063): serine/threonine-protein phosphatase 2A 56 kDa regulatory subunit beta isoform isoform X1 [K11584]
  PKP2 (103285193): plakophilin 2 [K12642]
  ABHD5 (103297745): 1-acylglycerol-3-phosphate O-acyltransferase ABHD5 isoform X1 [K13699; EC 2.3.1.51]
  COL7A1 (103300792): collagen type VII alpha [K16628]
  PNPLA1 (103295576): omega-hydroxyceramide transacylase [K16813; EC 2.3.1.296]
  GBA2 (103286441): non-lysosomal glucosylceramidase [K17108; EC 3.2.1.45]
  S100A10 (103291259): protein S100-A10 [K17274]
  103302178: protein S100-A10-like [K17274]
  129151100: protein S100-A10 [K17274]
  103300904: ultra-long-chain fatty acid omega-hydroxylase isoform X1 [K17731; EC 1.14.14.177]
  ALOXE3 (103296881): hydroperoxide isomerase ALOXE3 [K18684; EC 4.2.1.152, 5.4.4.7]
  103290213: protein S100-A7-like [K21126]
  103294107: protein S100-A7-like [K21126]
  103299028: protein S100-A7 [K21126]
  129147048: protein S100-A7-like [K21126]
  129147108: protein S100-A7-like [K21126]
  129147882: protein S100-A7-like isoform X1 [K21126]
  129147887: protein S100-A7-like [K21126]
  129147888: protein S100-A7-like [K21126]
  129147895: protein S100-A7-like isoform X1 [K21126]
  S100A8 (103291249): protein S100-A8 [K21127]
  S100A9 (103291363): protein S100-A9 [K21128]
  EPHX3 (103300912): epoxide hydrolase 3 isoform X1 [K22368; EC 3.3.2.10]
  CDSN (103300542): corneodesmosin [K23457]
  S100A1 (103298940): protein S100-A1 [K23758]
  S100A2 (103298944): protein S100-A2 [K23759]
  S100A3 (103298945): protein S100-A3 [K23760]
  103298946: protein S100-A4 [K23761]
  S100A5 (103298947): protein S100-A5 isoform X2 [K23762]
  S100A11 (103291258): protein S100-A11 [K23765]
  S100A13 (103298941): protein S100-A13 [K23765]
  S100A12 (103291362): protein S100-A12 [K23766]
  S100A14 (103298942): protein S100-A14 [K23767]
  S100A16 (103298943): protein S100-A16 [K23768]
  103300655: protein S100-A16-like [K23768]
  TCHHL1 (103291374): LOW QUALITY PROTEIN: trichohyalin-like protein 1 [K23769]
  SDR9C7 (103292445): short-chain dehydrogenase/reductase family 9C member 7 [K24425; EC 1.1.1.-]
  ASPRV1 (103291519): retroviral-like aspartic protease 1 [K24552; EC 3.4.23.-]
  CERS3 (103301954): ceramide synthase 3 [K24622; EC 2.3.1.297, 2.3.1.298]
  103291367: involucrin [K28330]
  129147881: cornifin-A-like [K28331]
  KAZN (103292036): kazrin [K28344]
  PKP3 (114229033): plakophilin 3 [K28841]

The pathway described above: Cornified envelope formation - Eptesicus fuscus (big brown bat)
KEGG pathway efus04382
Class: Organismal Systems > Development and regeneration
